Organism: Capsicum annuum
Source: MapMan bin assignment (PLAZA 5.0)

Transporter (1):
CAN.G512.4

MapMan bin: Carbohydrate metabolism > sucrose metabolism > translocation
Identifier: 3.1.3
Parent bin: Carbohydrate metabolism > sucrose metabolism
Child terms with annotated genes: Carbohydrate metabolism > sucrose metabolism > translocation > sucrose transporter (1)
